Tetrahydrofolate interconversion in Varroa destructor

Class: One-carbon metabolism. Proteins placed by automatic annotation (unreviewed entries).

Member: glycine hydroxymethyltransferase (EC 2.1.2.1). Genes: LOC111253560 (A0A7M7KLU4)
  (6R)-5,10-methylene-5,6,7,8-tetrahydrofolate + glycine + H2O = (6S)-5,6,7,8-tetrahydrofolate + L-serine [RHEA:15481]
Member: methylenetetrahydrofolate dehydrogenase (NADP(+)) (EC 1.5.1.5); formate--tetrahydrofolate ligase (EC 6.3.4.3). Genes: LOC111246231 (A0A7M7JF49)
  (6R)-5,10-methylene-5,6,7,8-tetrahydrofolate + NADP(+) = (6R)-5,10-methenyltetrahydrofolate + NADPH [RHEA:22812]
  (6S)-5,6,7,8-tetrahydrofolate + formate + ATP = (6R)-10-formyltetrahydrofolate + ADP + phosphate [RHEA:20221]
